A KEGG organism pathway
Organism: Providencia stuartii MRSN 2154 (Prokaryotes > Bacteria > Enterobacteria > Providencia)
Genes are placed on KEGG's reference pathway by orthology. The organism may not use every step.

## Reaction sequence 1 (genes listed for only part of it)
1) D-Glucose 1-phosphate => UDP-glucose. UTP + D-Glucose 1-phosphate <=> Diphosphate + UDP-glucose (R00289, EC 2.7.7.9). Catalysed by UTP--glucose-1-phosphate uridylyltransferase: S70_00665, S70_06510.
2) UDP-glucose => Amylose. Reaction R00292. No gene is listed for this step.
3) From the substrate of step 1: D-Glucose 1-phosphate => ADP-glucose. ATP + D-Glucose 1-phosphate <=> Diphosphate + ADP-glucose (R00948, EC 2.7.7.27). Catalysed by glucose-1-phosphate adenylyltransferase: glgC (S70_04200).
4) ADP-glucose => Amylose. ADP-glucose + Amylose <=> ADP + Amylose (R02421, EC 2.4.1.21). Catalysed by starch synthase: glgA (S70_09440).
5) Amylose <=> Starch (R02110, EC 2.4.1.18). Catalysed by 1,4-alpha-glucan branching enzyme: S70_09435.

## Reaction sequence 2
1) Starch => D-Glucose 1-phosphate. Starch + Orthophosphate <=> Amylose + D-Glucose 1-phosphate (R02111, EC 2.4.1.1). Catalysed by glycogen phosphorylase: S70_04205.
2) D-Glucose 1-phosphate <=> D-Glucose 6-phosphate (R08639, EC 5.4.2.2). Catalysed by phosphoglucomutase: S70_17105.

## Further reactions
  beta-D-Glucose 1-phosphate <=> D-Glucose 6-phosphate (R11310, EC 5.4.2.6). Catalysed by beta-phosphoglucomutase: S70_05680.
  D-Glucose 6-phosphate <=> D-Fructose 6-phosphate (R00771, EC 5.3.1.9). Catalysed by glucose-6-phosphate isomerase: pgi (S70_08400).
  alpha,alpha-Trehalose => alpha,alpha'-Trehalose 6-phosphate. alpha,alpha-Trehalose + Protein N(pi)-phospho-L-histidine <=> alpha,alpha'-Trehalose 6-phosphate + Protein histidine (R02780, EC 2.7.1.201). Catalysed by sugar PTS system EIIA component: S70_02855; trehalose PTS system EIIBC or EIIBCA component: S70_05670.
  Cellobiose => 6-Phospho-beta-D-glucosyl-(1,4)-D-glucose. Protein N(pi)-phospho-L-histidine + Cellobiose <=> Protein histidine + 6-Phospho-beta-D-glucosyl-(1,4)-D-glucose (R11172, EC 2.7.1.205). Catalysed by cellobiose PTS system EIIA component: S70_15135; cellobiose PTS system EIIB component: S70_15125; cellobiose PTS system EIIC component: S70_15130.
  6-Phospho-beta-D-glucosyl-(1,4)-D-glucose => D-Glucose 6-phosphate + D-Glucose. 6-Phospho-beta-D-glucosyl-(1,4)-D-glucose + H2O <=> D-Glucose + D-Glucose 6-phosphate (R00839, EC 3.2.1.86). Catalysed by 6-phospho-beta-glucosidase: S70_15150; 6-phospho-beta-glucosidase: S70_04370, S70_17630.
  Cellulose => Cellodextrin. Cellulose + H2O <=> Cellulose + Cellodextrin (R11307, EC 3.2.1.4). Catalysed by endoglucanase: S70_02050.
  Cellodextrin <=> Cellobiose (R11308, EC 3.2.1.4). Catalysed by endoglucanase: S70_02050.
  Starch => D-Glucose. Starch + H2O <=> D-Glucose + Starch (R01790, EC 3.2.1.3). Catalysed by glucoamylase: S70_09615.
  Maltose => Maltose 6'-phosphate. Protein N(pi)-phospho-L-histidine + Maltose <=> Protein histidine + Maltose 6'-phosphate (R04111, EC 2.7.1.208). Catalysed by sugar PTS system EIIA component: S70_02855; maltose/glucose PTS system EIICB component: S70_09920.
  Dextrin => D-Glucose. Dextrin + H2O <=> D-Glucose + Dextrin (R01791, EC 3.2.1.3). Catalysed by glucoamylase: S70_09615.
  Sucrose => D-Glucose + D-Fructose. Sucrose + H2O <=> D-Fructose + D-Glucose (R00801, EC 3.2.1.26). Catalysed by beta-fructofuranosidase: S70_05315.
  D-Fructose => D-Fructose 6-phosphate. ATP + D-Fructose <=> ADP + D-Fructose 6-phosphate (R00760, EC 2.7.1.4). Catalysed by fructokinase: S70_05310, S70_07010.
  Sucrose 6-phosphate => D-Fructose + D-Glucose 6-phosphate. Sucrose 6-phosphate + H2O <=> D-Fructose + D-Glucose 6-phosphate (R03921, EC 3.2.1.26). Catalysed by beta-fructofuranosidase: S70_05315.
  UDP-glucose => Cellulose. UDP-glucose + Cellulose <=> UDP + Cellulose (R02889, EC 2.4.1.12). Catalysed by cellulose synthase (UDP-forming): S70_06480.

This pathway is Starch and sucrose metabolism - Providencia stuartii MRSN 2154.
KEGG pathway psi00500
Class: Metabolism > Carbohydrate metabolism

## Modules complete in this genome
  Glycogen biosynthesis, glucose-1P => glycogen/starch (M00854)
